A KEGG organism pathway
Organism: Mycobacterium cookii (Prokaryotes > Bacteria > Actinomycetota > Mycobacterium)
Derived from the reference map by orthology, which does not show that the pathway is active here.

Reactions
- 4-Methylbenzyl alcohol => p-Tolualdehyde. 4-Methylbenzyl alcohol + NAD+ <=> p-Tolualdehyde + NADH + H+ (R05282, EC 1.1.1.90). Catalysed by aryl-alcohol dehydrogenase: MCOO_07490.
- 2-Methylbenzyl alcohol => 2-Methylbenzaldehyde. 2-Methylbenzyl alcohol + NAD+ <=> 2-Methylbenzaldehyde + NADH + H+ (R05348, EC 1.1.1.90). Catalysed by aryl-alcohol dehydrogenase: MCOO_07490.
- 3-Methylbenzyl alcohol => 3-Methylbenzaldehyde. 3-Methylbenzyl alcohol + NAD+ <=> 3-Methylbenzaldehyde + NADH + H+ (R05347, EC 1.1.1.90). Catalysed by aryl-alcohol dehydrogenase: MCOO_07490.
- p-Cumate => cis-2,3-Dihydroxy-2,3-dihydro-p-cumate. p-Cumate + Oxygen + NADH + H+ <=> cis-2,3-Dihydroxy-2,3-dihydro-p-cumate + NAD+ (R05247, EC 1.14.12.25). Catalysed by p-cumate 2,3-dioxygenase subunit alpha: MCOO_07720; p-cumate 2,3-dioxygenase subunit beta: MCOO_07710.
- cis-2,3-Dihydroxy-2,3-dihydro-p-cumate => 2,3-Dihydroxy-p-cumate. cis-2,3-Dihydroxy-2,3-dihydro-p-cumate + NAD+ <=> 2,3-Dihydroxy-p-cumate + NADH + H+ (R05240, EC 1.3.1.58). Catalysed by 2,3-dihydroxy-2,3-dihydro-p-cumate dehydrogenase: MCOO_07700.
- 2-Hydroxy-2,4-pentadienoate => 4-Hydroxy-2-oxopentanoate. 2-Hydroxy-2,4-pentadienoate + H2O <=> 4-Hydroxy-2-oxopentanoate (R02601, EC 4.2.1.80). Catalysed by 2-keto-4-pentenoate hydratase: MCOO_07690, MCOO_26870, MCOO_46640.
- 4-Hydroxy-2-oxopentanoate => Pyruvate + Acetaldehyde. Acetaldehyde + Pyruvate <=> 4-Hydroxy-2-oxopentanoate (R00750, EC 4.1.3.39). Catalysed by 4-hydroxy 2-oxovalerate aldolase: bphI-2 (MCOO_26850), mhpE (MCOO_46660).
- Acetaldehyde <=> Acetyl-CoA. Acetaldehyde + CoA + NAD+ <=> Acetyl-CoA + NADH + H+ (R00228, EC 1.2.1.10). Catalysed by acetaldehyde dehydrogenase: MCOO_26860, mhpF (MCOO_46650).
- 2-Hydroxy-5-methyl-cis,cis-muconic semialdehyde => 2-Hydroxy-cis-hex-2,4-dienoate. 2-Hydroxy-5-methyl-cis,cis-muconic semialdehyde + H2O <=> Formate + 2-Hydroxy-cis-hex-2,4-dienoate (R05865, EC 3.7.1.9). Catalysed by 2-hydroxymuconate-semialdehyde hydrolase: MCOO_07730.

Name of this pathway: Xylene degradation - Mycobacterium cookii
KEGG pathway mcoo00622
Class: Metabolism > Xenobiotics biodegradation and metabolism
